A KEGG organism pathway
Organism: Brevibacterium linens BS258 (Prokaryotes > Bacteria > Actinomycetota > Brevibacterium)
The steps and any description are KEGG's general ones. This genome's genes are matched to them by orthology.

[Reactions]
* 1-Acyl-sn-glycerol 3-phosphate => Phosphatidate. Phosphatidate + CoA <=> 1-Acyl-sn-glycerol 3-phosphate + Acyl-CoA (R02241, EC 2.3.1.51). Catalysed by 1-acyl-sn-glycerol-3-phosphate acyltransferase: A2T55_09100.
* sn-Glycerol 3-phosphate => Glycerol. sn-Glycerol 3-phosphate + H2O <=> Glycerol + Orthophosphate (R00841, EC 3.1.3.21). Catalysed by glycerol-1-phosphatase: A2T55_10955.
* Glycerol => sn-Glycerol 3-phosphate. ATP + Glycerol <=> ADP + sn-Glycerol 3-phosphate (R00847, EC 2.7.1.30). Catalysed by glycerol kinase: glpK (A2T55_05455).
* 1,2-Diacyl-sn-glycerol => Phosphatidate. ATP + 1,2-Diacyl-sn-glycerol <=> ADP + Phosphatidate (R02240, EC 2.7.1.107). Catalysed by diacylglycerol kinase (ATP): A2T55_01400, A2T55_07745, A2T55_15810.
* 1,2-Diacyl-sn-glycerol => 1,2-Diacyl-3-alpha-D-glucosyl-sn-glycerol. UDP-glucose + 1,2-Diacyl-sn-glycerol <=> UDP + 1,2-Diacyl-3-alpha-D-glucosyl-sn-glycerol (R10850, EC 2.4.1.337). Catalysed by 1,2-diacylglycerol 3-alpha-glucosyltransferase: A2T55_08750.
* D-Glyceraldehyde <=> D-Glycerate. D-Glyceraldehyde + NAD+ + H2O <=> D-Glycerate + NADH + H+ (R01752, EC 1.2.1.3). Catalysed by aldehyde dehydrogenase (NAD+): A2T55_03695, A2T55_06735, A2T55_14780.
* D-Glycerate => 2-Phospho-D-glycerate. D-Glycerate + ATP <=> 2-Phospho-D-glycerate + ADP (R08572, EC 2.7.1.165). Catalysed by glycerate 2-kinase: A2T55_04505.
* Glycerol <=> D-Glyceraldehyde. Glycerol + NADP+ <=> D-Glyceraldehyde + NADPH + H+ (R01041, EC 1.1.1.2). Catalysed by alcohol dehydrogenase (NADP+): A2T55_01030.

This pathway is Glycerolipid metabolism - Brevibacterium linens BS258.
KEGG pathway bly00561
Class: Metabolism > Lipid metabolism
